L-homocysteine biosynthesis in Colletotrichum higginsianum IMI 349063

Class: Amino-acid biosynthesis. Proteins placed by automatic annotation (unreviewed entries).

Sub-pathway: L-homocysteine from S-adenosyl-L-homocysteine
Step 1 of 1: adenosylhomocysteinase (EC 3.13.2.1). Genes: CH63R_00048 (H1VPW1)
  S-adenosyl-L-homocysteine + H2O = L-homocysteine + adenosine [RHEA:21708]
